L-homocysteine biosynthesis in Planomonospora parontospora subsp. sphaerica

Class: Amino-acid biosynthesis. Proteins placed by automatic annotation (unreviewed entries).

Sub-pathway: L-homocysteine from S-adenosyl-L-homocysteine
Step 1 of 1: adenosylhomocysteinase (EC 3.13.2.1). Genes: ahcY (PS9374_00800, A0A171BIV3), ahcY (PS9374_00801, A0A171BIW6)
  S-adenosyl-L-homocysteine + H2O = L-homocysteine + adenosine [RHEA:21708]
